RNA biosynthesis > RNA polymerase II-dependent transcription > transcription initiation > SNAP snRNA transcription factor complex > component SNAPC1
Elaeis guineensis, MapMan bin assignment (PLAZA 5.0)

Identifier: 15.3.3.7.1
Parent bin: RNA biosynthesis > RNA polymerase II-dependent transcription > transcription initiation > SNAP snRNA transcription factor complex

Genes assigned to this bin (2):
- p5.00_sc01266_p0002
- p5.00_sc00103_p0014
